Pathway: Aminobenzoate degradation - Paraburkholderia bryophila
KEGG pathway pbry00627
Organism: Paraburkholderia bryophila (Prokaryotes > Bacteria > Betaproteobacteria > Paraburkholderia)
Genes are placed on KEGG's reference pathway by orthology. The organism may not use every step.
Class: Metabolism > Xenobiotics biodegradation and metabolism

## Reactions
- Anthranilate => Anthraniloyl-CoA. ATP + Anthranilate + CoA <=> AMP + Diphosphate + Anthraniloyl-CoA (R00982, EC 6.2.1.32). Catalysed by 2-aminobenzoate-CoA ligase: NDK50_22225.
- Anthraniloyl-CoA => 2-Amino-5-oxocyclohex-1-enecarbonyl-CoA. Anthraniloyl-CoA + Oxygen + 2 NADH + 2 H+ <=> 2-Amino-5-oxocyclohex-1-enecarbonyl-CoA + H2O + 2 NAD+ (R03998, EC 1.14.13.40). Catalysed by anthraniloyl-CoA monooxygenase: NDK50_22260.
- Anthraniloyl-CoA => 2-Amino-5-oxocyclohex-1-enecarbonyl-CoA. Anthraniloyl-CoA + Oxygen + 2 NADPH + 2 H+ <=> 2-Amino-5-oxocyclohex-1-enecarbonyl-CoA + H2O + 2 NADP+ (R03999, EC 1.14.13.40). Catalysed by anthraniloyl-CoA monooxygenase: NDK50_22260.
- Benzoyl phosphate => Benzoate. Benzoyl phosphate + H2O <=> Benzoate + Orthophosphate (R01421, EC 3.6.1.7). Catalysed by acylphosphatase: NDK50_21430.
- Benzoate => Benzoyl-CoA. ATP + Benzoate + CoA <=> AMP + Diphosphate + Benzoyl-CoA (R01422, EC 6.2.1.25). Catalysed by benzoate-CoA ligase: NDK50_13990.
- 4-Hydroxy-3-methoxy-benzaldehyde => Vanillate. 4-Hydroxy-3-methoxy-benzaldehyde + NAD+ + H2O <=> Vanillate + NADH + H+ (R05699, EC 1.2.1.67). Catalysed by vanillin dehydrogenase: NDK50_23395.
- Links Ferulate and Feruloyl-CoA. Ferulate + CoA + ATP <=> Feruloyl-CoA + Products of ATP breakdown (R05744, EC 6.2.1.34). Catalysed by trans-feruloyl-CoA synthase: NDK50_23400.
- Phenol => 4-Hydroxybenzoate. 4-Hydroxybenzoate <=> Phenol + CO2 (R01238, EC 4.1.1.61). Catalysed by flavin prenyltransferase: NDK50_18860, NDK50_22060.
- Crotonoyl-CoA => (S)-3-Hydroxybutanoyl-CoA. (S)-3-Hydroxybutanoyl-CoA <=> Crotonoyl-CoA + H2O (R03026, EC 4.2.1.17). Catalysed by enoyl-CoA hydratase: NDK50_18655.
- Thiobenzamide => Thiobenzamide S-oxide. Thiobenzamide + Oxygen + NADPH + H+ <=> Thiobenzamide S-oxide + NADP+ + H2O (R07836, EC 1.14.13.-). Catalysed by monooxygenase: NDK50_22670.
- Thiobenzamide S-oxide => Thiobenzamide S,S-dioxide. Thiobenzamide S-oxide + NADPH + H+ + Oxygen <=> Thiobenzamide S,S-dioxide + NADP+ + H2O (R07837, EC 1.14.13.-). Catalysed by monooxygenase: NDK50_22670.
- Benzonitrile => Benzoate. Benzonitrile + 2 H2O <=> Benzoate + Ammonia (R05591, EC 3.5.5.1). Catalysed by nitrilase: NDK50_21880.
- Benzamide => Benzoate. Benzamide + H2O <=> Benzoate + Ammonia (R05590, EC 3.5.1.4). Catalysed by amidase: NDK50_00770, NDK50_23585, NDK50_31300, NDK50_33060.

## Other genes on the map
- NDK50_23390: p-hydroxycinnamoyl CoA hydratase/lyase [K18383; EC 4.1.2.61]
